Organism: Trochodendron aralioides
Source: MapMan bin assignment (PLAZA 5.0)

Genes assigned to this bin (1):
- TAR622G1043

MapMan bin: RNA processing > RNA modification > tRNA methylation > TRM6-TRM61 tRNA adenosine-methyltransferase complex > component TRM61
Identifier: 16.5.7.1.1
Parent bin: RNA processing > RNA modification > tRNA methylation > TRM6-TRM61 tRNA adenosine-methyltransferase complex
